Terpenoid backbone biosynthesis in Elizabethkingia meningoseptica
Subsystem of 238.47 (emmamglass/ProbioticsAndWomensHealth), a genome-scale metabolic model of Elizabethkingia meningoseptica. It holds 10 reactions and 7 genes.
The model file names no subsystems; reactions are grouped by the subsystem or pathway that their identifiers have in BiGG, VMH, KEGG or MetaCyc, so a group may be only a fragment of its pathway.
Identifiers like emg:BBD33_00570 are KEGG genes, often of other species, which seem to stand in for this genome's matching genes.

- Mevalonic acid + 2 NAD + CoA ⇌ 2 NADH + 2 H+ + HMG-CoA in the cytosol. Hydroxymethylglutaryl-Coa Reductase (EC 1.1.1.88), encoded by emg:BBD33_00570.
- 1-Hydroxy-2-methyl-2-butenyl 4-diphosphate + NADH + H+ → H2O + NAD + DMAPP in the cytosol. (E)-4-hydroxy-3-methylbut-2-en-1-yl diphosphate reductase (EC 1.17.1.2), encoded by piv:NCTC13079_00754.
- Isopentenyldiphosphate ⇌ DMAPP in the cytosol. Isopentenylpyrophosphate Isomerase (EC 5.3.3.2), encoded by emg:BBD33_12425.
- Isopentenyldiphosphate + DMAPP → PPi + H+ + Geranyldiphosphate in the cytosol. (2E,6E)-farnesyl diphosphate synthetase (EC 2.5.1.1), encoded by emg:BBD33_14030.
- Geranyldiphosphate + Isopentenyldiphosphate → PPi + H+ + Farnesyldiphosphate in the cytosol. (2E,6E)-farnesyl diphosphate synthase (EC 2.5.1.10), encoded by emg:BBD33_14030.
- Farnesyldiphosphate + 5 Isopentenyldiphosphate → 5 PPi + 5 H+ + Farnesylfarnesylgeraniol in the cytosol. (2E,6E)-Farnesyl-Diphosphate:Isopentenyl-Diphosphate Farnesyltranstransferase (Adding 5 Isopentenyl Units) (EC 2.5.1.90), encoded by emg:BBD33_10775.
- Isopentenyldiphosphate + Farnesyldiphosphate → PPi + H+ + Geranylgeranyl diphosphate in the cytosol. Trans,Trans-Farnesyl-Diphosphate:Isopentenyl-Diphosphate Farnesyltranstransferase (EC 2.5.1.29), encoded by emg:BBD33_14030.
- NADPH + H+ + 1-Hydroxy-2-methyl-2-butenyl 4-diphosphate → H2O + NADP + Isopentenyldiphosphate in the cytosol. (E)-4-hydroxy-3-methylbut-2-en-1-yl diphosphate reductase (EC 1.17.1.2), encoded by piv:NCTC13079_00754.
- 7 Isopentenyldiphosphate + trans,trans,cis-Geranylgeranyl diphosphate → 7 PPi + 7 H+ + Bactoprenyl diphosphate in the cytosol. Di-Trans,Poly-Cis-Decaprenyl-Diphosphate:Isopentenyl-Diphosphate (EC 2.5.1.31), encoded by emg:BBD33_02365.
- 5-diphosphomevalonate + ATP → Isopentenyldiphosphate + ADP + Phosphate + CO2 in the cytosol. Atp:(R)-5-Diphosphomevalonate Carboxy-Lyase (Adding Atp; Isopentenyl-Diphosphate-Forming) (EC 4.1.1.33), encoded by emg:BBD33_07490.

Genes: emg:BBD33_00570, emg:BBD33_02365, emg:BBD33_12425, piv:NCTC13079_00754, emg:BBD33_07490, emg:BBD33_10775, emg:BBD33_14030